Organism: Cyanidioschyzon merolae
Source: MapMan bin assignment (Mercator4 X4, Ensembl Plants 39)

CYCB-type cyclin (1):
- CYME_CMI227C (probable G2/mitotic-specific cyclin 1)

CYCP-type cyclin (1):
CYME_CMH039C

MapMan bin: Cell cycle > regulation > cyclins
Identifier: 13.1.1
Parent bin: Cell cycle > regulation
Child terms with annotated genes: Cell cycle > regulation > cyclins > CYCB-type cyclin (1); Cell cycle > regulation > cyclins > CYCP-type cyclin (1)
